Organism: Duganella aquatilis. Proteins placed by automatic annotation (unreviewed entries).

Sub-pathway: L-valine from pyruvate
Step 1 of 4: acetolactate synthase (EC 2.2.1.6). Genes: ilvN (GJ698_16585, A0A844D0P3), GJ698_16590 (A0A844DDC0)
  2 pyruvate + H(+) = (2S)-2-acetolactate + CO2 [RHEA:25249]
Step 2 of 4: ketol-acid reductoisomerase (NADP(+)) (EC 1.1.1.86); ketol-acid reductoisomerase [NAD(P)(+)] (EC 1.1.1.383). Genes: ilvC (GJ698_16580, A0A844CY06)
  (2R)-2,3-dihydroxy-3-methylbutanoate + NADP(+) = (2S)-2-acetolactate + NADPH + H(+) [RHEA:22068]
  (2R,3R)-2,3-dihydroxy-3-methylpentanoate + NADP(+) = (S)-2-ethyl-2-hydroxy-3-oxobutanoate + NADPH + H(+) [RHEA:13493]
Step 3 of 4: dihydroxy-acid dehydratase (EC 4.2.1.9). Genes: ilvD (GJ698_03605, A0A844D062)
  (2R,3R)-2,3-dihydroxy-3-methylpentanoate = (S)-3-methyl-2-oxopentanoate + H2O [RHEA:27694]
  (2R)-2,3-dihydroxy-3-methylbutanoate = 3-methyl-2-oxobutanoate + H2O [RHEA:24809]

Pathway: L-valine biosynthesis (amino-acid biosynthesis) in Duganella aquatilis.
